# Protein homeostasis > protein quality control > plastidial Hsp70 chaperone system > nucleotide exchange factor (CGE)

Organism: Oropetium thomaeum
Source: MapMan bin assignment (PLAZA 5.0)

Genes assigned to this bin (2):
- Ot_Chr6_g20892
- Ot_Chr1_gn31615

Identifier: 19.1.4.3
Parent bin: Protein homeostasis > protein quality control > plastidial Hsp70 chaperone system
